Organism: Winogradskyella wandonensis. Proteins placed by automatic annotation (unreviewed entries).

Sub-pathway: 7,8-dihydroneopterin triphosphate from GTP
Step 1 of 1: GTP cyclohydrolase I (EC 3.5.4.16). Genes: folE (DFQ05_2619, A0A4R1KKE8), folE (DFQ05_0162, A0A4R1KU16)
  GTP + H2O = 7,8-dihydroneopterin 3'-triphosphate + formate + H(+) [RHEA:17473]

Pathway: 7,8-dihydroneopterin triphosphate biosynthesis (cofactor biosynthesis) in Winogradskyella wandonensis.
